Organism: Pseudoxanthomonas suwonensis 11-1. Proteins placed by automatic annotation (unreviewed entries).

Sub-pathway: agmatine from L-arginine
Step 1 of 1: arginine decarboxylase (EC 4.1.1.19). Genes: speA (Psesu_0149, E6WPQ6)
  L-arginine + H(+) = agmatine + CO2 [RHEA:17641]

Pathway: agmatine biosynthesis (amine and polyamine biosynthesis) in Pseudoxanthomonas suwonensis 11-1.
